Organism: Micromonas pusilla CCMP1545
Source: MpusillaCyc enzyme list, placed on PMN pathways by enzyme name (computationally predicted pathway/genome database)

Reaction steps:
1. cycloartenol + NADPH + H+ => 24(25)-dihydrocycloartenol + NADP+ (EC 1.3.1.72)
   no enzyme is linked to this step in the database
2. 24(25)-dihydrocycloartenol + 6 ferrocytochrome b5 + 3 dioxygen + 5 H+ => (3β,9β)-4α-demethyl-4α-carboxy-9,19-cyclolanost-3-ol + 6 ferricytochrome b5 + 4 H2O (EC 1.14.18.9)
   no enzyme is linked to this step in the database
3. (3β,9β)-4α-demethyl-4α-carboxy-9,19-cyclolanost-3-ol + NAD+ => 31-norcycloartanone + NADH + CO2 (EC 1.1.1.418)
   no enzyme is linked to this step in the database
4. 31-norcycloartanone + NADPH + H+ => 31-norcycloartanol + NADP+ (EC 1.1.1.270)
   no enzyme is linked to this step in the database
5. 31-norcycloartanol => 4α,14α-dimethyl-cholesta-8-enol (EC 5.5.1.9)
   no enzyme is linked to this step in the database
6. 4α,14α-dimethyl-cholesta-8-enol + 3 dioxygen + 3 reduced [NADPH-hemoprotein reductase] => 4α-methyl-cholesta-8,14-dienol + formate + 4 H2O + 3 oxidized [NADPH-hemoprotein reductase] + H+ (EC 1.14.14.154)
   no enzyme is linked to this step in the database
7. 4α-methyl-cholesta-8,14-dienol + NADPH + H+ => 4α-methyl-cholesta-8-enol + NADP+ (EC 1.3.1.70)
   no enzyme is linked to this step in the database
8. 4α-methyl-cholesta-8-enol <=> 4α-methyl-5α-cholest-7-en-3β-ol (EC 5.3.3.5)
   no enzyme is linked to this step in the database
9. 4α-methyl-5α-cholest-7-en-3β-ol + 6 ferrocytochrome b5 + 3 dioxygen + 5 H+ => 4α-carboxy-5α-cholest-7-en-3β-ol + 6 ferricytochrome b5 + 4 H2O (EC 1.14.18.M9)
   no enzyme is linked to this step in the database
10. 4α-carboxy-5α-cholest-7-en-3β-ol + NAD+ => lathosterone + NADH + CO2 (EC 1.1.1.418)
   no enzyme is linked to this step in the database
11. lathosterone + NADPH + H+ => lathosterol + NADP+ (EC 1.1.1.270)
   no enzyme is linked to this step in the database
12. lathosterol + 2 ferrocytochrome b5 + dioxygen + 2 H+ => 7-dehydrocholesterol + 2 ferricytochrome b5 + 2 H2O (EC 1.14.19.20)
   no enzyme is linked to this step in the database
13. 7-dehydrocholesterol + NADPH + H+ => cholesterol + NADP+ (EC 1.3.1.21)
   enzyme: 7-dehydrocholesterol reductase, encoded by E_GW1.13.498.1

Genes (1): E_GW1.13.498.1

This is the pathway cholesterol biosynthesis (plants, early side-chain reductase)

Identifier: PWY18C3-1
Pathway class: Sterol Biosynthesis
Linked pathways: cycloartenol -> cycloartenol biosynthesis; cholesterol -> solasodine and soladulcidine biosynthesis
Expected taxonomic range: Viridiplantae
Expected taxonomic range: Viridiplantae
References: PMID 4207200, 10852933, 25556315, 11393511, 20935049, 11125077, 11519011, 12692338, 12226510, 23717318, 17157337, 16298403, 23788733, 22180624, 17090106, 23473422, 21902244, 26671544, 26276843, 8031136, 21147141, 26876023, 28005066, 25217510

Summary (from the reference record of this pathway):
Until recently the biosynthesis of cholesterol in plants was poorly understood and only a few enzymes involved in this pathway had been characterized [PMID 25217510]. On the other hand, this pathway has been elucidated in much more detail in animals (see for instance superpathway of cholesterol biosynthesis) [PMID 21902244]. Cholesterol has been found in plants at much lower concentrations than in animals, i.e. 1-2% of the total sterols but can accumulate to significant higher levels in Solanaceae. The more prominent sterols in plants, which have been investigated in more detail are the phytosterols (C24-alkylsterols), (see phytosterol biosynthesis (plants)). The observation that cholesterol level and steroidal glycoalkaloid biosynthesis in potato appeared to be connected confirmed previous results and laid the foundation to studies that implicated the involvement of cholesterol in the biosynthesis of steroidal glycoalkaloids [PMID 23473422]. Because of their adverse effects in human diet steroidal glycoalkaloids are considered a health threat [PMID 17090106], a fact which in view of the advantageous pharmaceutical properties of steroidal glycoalkaloids resulted in considerable efforts to elucidate the underlying pathways of cholesterol, α-tomatine in tomato (see solasodine and soladulcidine biosynthesis, α-tomatine biosynthesis) [PMID 22180624, 23788733] and α-chaconine and α-solanine in potato (see α-solanine/α-chaconine biosynthesis) [PMID 16298403, 17157337]. Furthermore, cholesterol is an important component of membranes and protective surface layers and gives rise to phytoecdysteroids [PMID 11393511, 25556315]. The finding that cholesterol is usually present in plants in only diminutive amounts but rises to significant higher levels in members of the Solaneceae family suggests that the biosynthesis of cholesterol in those species might be distinct from that of other plants. For instance, in Nicotiana benthamiana the level of cholesterol reaches up to 12% of the total sterols in this plant [PMID 26671544]. The cholesterol biosynthetic pathway is the gateway to various steroids and vitamins, e.g. vitamin D3 (see vitamin D3 biosynthesis) [PMID 23717318]. Metabolic intermediates such as cycloartenol and desmosterol are branching points that either give way to plant C-24 alkylsterols (see phytosterol biosynthesis (plants)) or cholesterol. That depends on the activity of basically two enzymes competing for those substrates, i.e. the sterol C-24 methyltransferase 1 which steers the flux of carbon towards C-24 alkylsterols and in doing so lowers cholesterol biosynthesis [PMID 10852933, 12226510, 12692338] and the sterol side chain reductase (SSR2) which has been shown to form respective precursor and cholesterol by reducing the side chain of cycloartenol and desmosterol [PMID 25217510]. Using the human 24-dehydrocholesterol reductase (DHCR24) [PMID 11519011] as probe and performing an blast against the potato unigene database [PMID 11125077] and the tomato database [PMID 20935049] resulted in the identification of cDNA's (SSR2s) which encoded sterol side chain reductases in potato and tomato able to carry out the reduction of cycloartenol to form cycloartanol and desmosterol to yield cholesterol, respectively [PMID 25217510]. The SSR2 cDNA of tomato was then used in a similar fashion to identify the entire set of cholesterogenesis genes in Solanum lycopersicum and Nicotiana benthamiana, and translating this information into the reaction sequence required for the biosynthesis of cholesterol in plants [PMID 28005066, 26876023]. It was found that the catalyzing proteins of this pathway often are promiscuous and are active in related pathways such as phytosterol biosynthesis (plants) as well. This is in accordance with the evolutionary 'patchwork' hypothesis, proposing that ancestral enzymes with low substrate specificity develop narrower specificities through duplication and diversification over time, which eventually result in the genesis of new pathways with enzymes of new catalytic properties [PMID 4207200, 26276843]. This is exemplified by the C4-demethylation complex formed by sterol methyl oxidases (SMO's), 3β-hydroxysteroid dehydrogenase/C4-decarboxylase (3βHSD), and 3-oxosteroid reductase (SDR) [PMID 8031136, 21902244, 21147141]. In the cholesterol biosynthesis (plants) the tomato and Nicotiana benthamiana SMO3 and 4 encoded proteins have been found to be specific for this pathway, whereas the SMO1 and 2 encoded proteins are catalyzing reactions in the phytosterol biosynthesis (plants). Since both groups of SMO's are in a multi-enzyme complex with the promiscuous 3βHSD and SDR encoded proteins, the specificity of the SMO's determines in what pathway, cholesterol biosynthesis (plants) or phytosterol biosynthesis (plants), those enzyme complexes operate [PMID 28005066, 26876023].
